Glycolysis in Miniphocaeibacter halophilus AMB 01

Genome GCF_016458825.1 (Tissierellia); 10 of 18 orthologous groups present.

- Pgi, Glucose-6-phosphate isomerase (COG0166; EC 5.3.1.9): JFY71_RS01205 (WP_243661229.1, 427 aa)
- PfkA, 6-phosphofructokinase, ATP- or PPi-dependent (COG0205; EC 2.7.1.11;EC 2.7.1.90): JFY71_RS11905 (WP_243660990.1, 319 aa)
- RbsK, 6-phosphofructokinase, ribokinase family (COG0524; EC 2.7.1.11): JFY71_RS00750 (WP_243661141.1, 340 aa), JFY71_RS02195 (WP_243661418.1, 328 aa), JFY71_RS06475 (WP_243660007.1, 335 aa), JFY71_RS07065 (WP_243660108.1, 295 aa)
- Fba, Fructose bisphosphate aldolase, class II (COG0191; EC 4.1.2.13): JFY71_RS01110 (WP_243661210.1, 287 aa)
- TpiA, Triosephosphate isomerase (COG0149; EC 5.3.1.1): JFY71_RS10260 (WP_243660692.1, 250 aa)
- GapA, Glyceraldehyde-3-phosphate dehydrogenase (COG0057; EC 1.2.1.12): JFY71_RS01530 (WP_243661294.1, 336 aa), JFY71_RS10270 (WP_243660694.1, 332 aa)
- Pgk, 3-phosphoglycerate kinase (COG0126; EC 2.7.2.3): JFY71_RS10265 (WP_243660693.1, 399 aa)
- GpmA, Phosphoglycerate mutase, BPG-dependent (COG0588; EC 5.4.2.11): JFY71_RS08990 (WP_243660470.1, 225 aa)
- Eno, Enolase (COG0148; EC 4.2.1.11): JFY71_RS10250 (WP_243662166.1, 428 aa)
- PykF, Pyruvate kinase (COG0469; EC 2.7.1.40): JFY71_RS11900 (WP_243660989.1, 584 aa)
Not found in this genome: Glk (COG0837), Hxk (COG5026), OxdD (COG2140), Pfk2 (COG4809), Fba1 (COG3588), FbaB (COG1830), GpmI (COG0696), ApgM (COG3635)
